Pathway: Lipopolysaccharide biosynthesis - Argentina anserina (silverweed cinquefoil)
KEGG pathway aans00540
Organism: Argentina anserina (silverweed cinquefoil) (Eukaryotes > Plants > Eudicots > Rose family)
Projected from a reference pathway through KEGG orthologs, so not all of it need apply to this organism.
Class: Metabolism > Glycan biosynthesis and metabolism

Lipopolysaccharide (LPS) is the major component of the outer membrane of Gram-negative bacteria consisting of three domains: a hydrophobic anchor called lipid A, a non-repeating core oligosaccharide (OS) and a repetitive glycan polymer called O-antigen or O-polysaccharide (O-PS). The enzymes for the biosynthesis of lipid A are well conserved among Gram-negative bacterial species. The core OS connecting lipid A with O-antigen is divided into inner and outer parts. Five core types, K-12 and R1-R4, are identified in Escherichia coli, with the common inner part composed of Kdo (ketodeoxyoctulosonic acid) and Hep (heptose) residues and the outer part made of various sugar residues. O-antigen is the most variable part used for serotyping of pathogenic Escherichia coli, where about 170 types are known. All three domains are involved in toxicity, pathogenicity, antimicrobial resistance and other activities.

[KDO2-lipid A biosynthesis, Raetz pathway, LpxL-LpxM type (module M00060, partly present)]
1. UDP-N-acetyl-alpha-D-glucosamine => UDP-3-O-(3-hydroxytetradecanoyl)-N-acetylglucosamine. (3R)-3-Hydroxytetradecanoyl-[acyl-carrier protein] + UDP-N-acetyl-alpha-D-glucosamine <=> Acyl-carrier protein + UDP-3-O-(3-hydroxytetradecanoyl)-N-acetylglucosamine (R04567, EC 2.3.1.129). Catalysed by UDP-N-acetylglucosamine acyltransferase: 126791150.
2. UDP-3-O-(3-hydroxytetradecanoyl)-N-acetylglucosamine => UDP-3-O-(3-hydroxytetradecanoyl)-D-glucosamine. UDP-3-O-(3-hydroxytetradecanoyl)-N-acetylglucosamine + H2O <=> UDP-3-O-(3-hydroxytetradecanoyl)-D-glucosamine + Acetate (R04587, EC 3.5.1.108). Catalysed by UDP-3-O-[3-hydroxymyristoyl] N-acetylglucosamine deacetylase: 126792248.
3. UDP-3-O-(3-hydroxytetradecanoyl)-D-glucosamine => UDP-2,3-bis(3-hydroxytetradecanoyl)glucosamine. UDP-3-O-(3-hydroxytetradecanoyl)-D-glucosamine + (3R)-3-Hydroxytetradecanoyl-[acyl-carrier protein] <=> UDP-2,3-bis(3-hydroxytetradecanoyl)glucosamine + Acyl-carrier protein (R04550, EC 2.3.1.191). Catalysed by UDP-3-O-[3-hydroxymyristoyl] glucosamine N-acyltransferase: 126785797.
4. UDP-2,3-bis(3-hydroxytetradecanoyl)glucosamine => Lipid X. Reaction R04549. No gene is listed for this step.
5. UDP-2,3-bis(3-hydroxytetradecanoyl)glucosamine + Lipid X => Lipid A disaccharide. UDP-2,3-bis(3-hydroxytetradecanoyl)glucosamine + Lipid X <=> UDP + Lipid A disaccharide (R04606, EC 2.4.1.182). Catalysed by lipid-A-disaccharide synthase: 126800154.
6. Lipid A disaccharide => 2,3,2'3'-Tetrakis(3-hydroxytetradecanoyl)-D-glucosaminyl-1,6-beta-D-glucosamine 1,4'-bisphosphate. ATP + Lipid A disaccharide <=> ADP + 2,3,2'3'-Tetrakis(3-hydroxytetradecanoyl)-D-glucosaminyl-1,6-beta-D-glucosamine 1,4'-bisphosphate (R04657, EC 2.7.1.130). Catalysed by tetraacyldisaccharide 4'-kinase: 126789566.
7. 2,3,2'3'-Tetrakis(3-hydroxytetradecanoyl)-D-glucosaminyl-1,6-beta-D-glucosamine 1,4'-bisphosphate => 3-Deoxy-D-manno-octulosonyl-lipid IV(A). 2,3,2'3'-Tetrakis(3-hydroxytetradecanoyl)-D-glucosaminyl-1,6-beta-D-glucosamine 1,4'-bisphosphate + CMP-3-deoxy-D-manno-octulosonate <=> 3-Deoxy-D-manno-octulosonyl-lipid IV(A) + CMP (R04658, EC 2.4.99.12). Catalysed by 3-deoxy-D-manno-octulosonic-acid transferase: 126797744.
8. 3-Deoxy-D-manno-octulosonyl-lipid IV(A) => KDO2-lipid IVA. 3-Deoxy-D-manno-octulosonyl-lipid IV(A) + CMP-3-deoxy-D-manno-octulosonate <=> KDO2-lipid IVA + CMP (R05074, EC 2.4.99.13). Catalysed by 3-deoxy-D-manno-octulosonic-acid transferase: 126797744.
9. KDO2-lipid IVA => Lauroyl-KDO2-lipid IV(A). Reaction R05146. No gene is listed for this step.
10. Lauroyl-KDO2-lipid IV(A) => KDO2-lipid A. Reaction R05075. No gene is listed for this step.

[Further reactions]
  3-Deoxy-D-manno-octulosonyl-lipid IV(A) + CMP-3-deoxy-D-manno-octulosonate <=> Di[3-deoxy-D-manno-octulosonyl]-lipid IV(A) + CMP (R06285, EC 2.4.99.13). Catalysed by 3-deoxy-D-manno-octulosonic-acid transferase: 126797744.

[Compounds on the reference map, across all species]
UDP-N-acetyl-alpha-D-glucosamine; Acyl-carrier protein; 3-Deoxy-D-manno-octulosonate; Octadecanoyl-[acyl-carrier protein]; CMP-3-deoxy-D-manno-octulosonate; UDP-2,3-bis(3-hydroxytetradecanoyl)glucosamine; UDP-3-O-(3-hydroxytetradecanoyl)-N-acetylglucosamine; Lipid X; 2,3,2'3'-Tetrakis(3-hydroxytetradecanoyl)-D-glucosaminyl-1,6-beta-D-glucosamine 1,4'-bisphosphate; Lipid A disaccharide; Dodecanoyl-[acyl-carrier protein]; Tetradecanoyl-[acp]; UDP-3-O-(3-hydroxytetradecanoyl)-D-glucosamine; 3-Deoxy-D-manno-octulosonyl-lipid IV(A); KDO2-lipid IVA; KDO2-lipid A; Lauroyl-KDO2-lipid IV(A); ADP-L-glycero-beta-D-manno-heptose; Undecaprenyl phosphate alpha-L-Ara4N; 4-O-Phospho-alpha-Kdo-(2->6)-lipid IVA; Lipid IIA; alpha-Kdo-(2->4)-alpha-Kdo-(2->6)-[4-P-L-Ara4N]-lipid A; (9Z)-Hexadec-9-enoyl-KDO2-lipid IV(A); KDO2-lipid A 1-diphosphate; PEtN-KDO2-lipid A; KDO2-lipid A 1-(2-aminoethyl diphosphate); KDO2-lipid A 1,4'-bis(2-aminoethyl diphosphate); Lipid IVB; Deacyl-lipid IVB; Deacyl-lipid IVA; H. pylori KDO2-lipid A; Palmitoleoyl-myristoyl-KDO2-lipid A; 3'-O-Deacylated KDO2-lipid A; C16-KDO2-lipid A; 1-Dephospho-KDO2-lipid A; 1-PEtN-KDO2-lipid A; 1-PEtN-KDO-lipid A; 4'-Dephosphorylated 1-PEtN-KDO-lipid A; H. pylori KDO-lipid A; Stearoyl-KDO2-lipid IVA; Lipid IIB; (S)-2-Hydroxymyristate-modified lipid A; H. pylori KDO2-lipid IVA

[Related pathways]
  Amino sugar and nucleotide sugar metabolism; Biosynthesis of various nucleotide sugars
